MapMan bin: External stimuli response > light > red/far red light > substrate adaptor of  phytochrome signalling SCF ubiquitin ligase (EID1)
Species: Tarenaya hassleriana
Database: MapMan bin assignment (PLAZA 5.0)
Identifier: 26.1.1.4
Parent bin: External stimuli response > light > red/far red light

Genes assigned to this bin (1):
- THA.LOC109115977
